One subsystem of panAsp_v2_187_50_1385 (panAsp-GEM), a genome-scale metabolic model of Aspergillus oryzae: 20 reactions.

Boundary reactions, cytoplasm, leaves the system: L-alanine; L-arginine; L-asparagine; L-aspartate; L-cysteine; L-glutamate; L-glutamine; glycine; L-histidine; L-isoleucine; L-leucine; L-lysine; L-methionine; L-phenylalanine; L-proline; L-serine; L-threonine; L-tryptophan; L-tyrosine; L-valine.

Subsystem: Drain reactions (Amino acids)